RNA processing > pre-mRNA splicing > U6-associated LSm accessory ribonucleoprotein complex > component LSm3
Glycine max, MapMan bin assignment (PLAZA 5.0)

Identifier: 16.2.3.3
Parent bin: RNA processing > pre-mRNA splicing > U6-associated LSm accessory ribonucleoprotein complex

Genes assigned to this bin (3):
- Glyma.10G120000
- LOC100306547 (uncharacterized LOC100306547)
- LOC100499782 (uncharacterized LOC100499782)
